Amino sugar and nucleotide sugar metabolism - Arboribacterium acericorticis IAD-21
KEGG pathway aacr00520
Organism: Arboribacterium acericorticis IAD-21
The steps and any description are KEGG's general ones. This genome's genes are matched to them by orthology.
Only part of this genome's gene assignments is listed here.
Class: Metabolism > Glycan biosynthesis and metabolism

[Reactions]
  UDP-glucose <=> UDP-alpha-D-galactose (R00291, EC 5.1.3.2). Catalysed by UDP-glucose 4-epimerase: galE_2 (IAD21_02066).
